Organism: Alteromonas confluentis. Proteins placed by automatic annotation (unreviewed entries).

Member: long-chain-acyl-CoA dehydrogenase (EC 1.3.8.8); medium-chain acyl-CoA dehydrogenase (EC 1.3.8.7). Genes: fadE (BFC18_01125, A0A1E7Z582), BFC18_19770 (A0A1E7Z609), BFC18_12550 (A0A1E7ZAM6)
  a long-chain 2,3-saturated fatty acyl-CoA + oxidized [electron-transfer flavoprotein] + H(+) = a long-chain (2E)-enoyl-CoA + reduced [electron-transfer flavoprotein] [RHEA:17721]
  a medium-chain 2,3-saturated fatty acyl-CoA + oxidized [electron-transfer flavoprotein] + H(+) = a medium-chain (2E)-enoyl-CoA + reduced [electron-transfer flavoprotein] [RHEA:14477]
Member: acetyl-CoA C-acyltransferase (EC 2.3.1.16). Genes: fadA (BFC18_12010, A0A1E7ZB36), fadI (BFC18_04180, A0A1E7ZFL7)
  an acyl-CoA + acetyl-CoA = a 3-oxoacyl-CoA + CoA [RHEA:21564]
Member: 3-hydroxyacyl-CoA dehydrogenase (EC 1.1.1.35). Genes: BFC18_12005 (A0A1E7ZB89), BFC18_04185 (A0A1E7ZFK1)
  a (3S)-3-hydroxyacyl-CoA + NAD(+) = a 3-oxoacyl-CoA + NADH + H(+) [RHEA:22432]

Pathway: fatty acid beta-oxidation (lipid metabolism) in Alteromonas confluentis.
